Lipoprotein biosynthesis (signal peptide cleavage) in Cylindrospermum stagnale PCC 7417

Class: Protein modification. Proteins placed by automatic annotation (unreviewed entries).

Other members. Genes: lspA (Cylst_0206, K9WS44)
